Organism: Oryza alta
Source: MapMan bin assignment (PLAZA 5.0)

Genes assigned to this bin (7):
GWHGAZTO000164, GWHGAZTO021805, GWHGAZTO032448, GWHGAZTO038695, GWHGAZTO039442, GWHGAZTO081505, GWHGAZTO088205

MapMan bin: Solute transport > carrier-mediated transport > DMT superfamily > NST-TPT group > nucleotide sugar transporter (UTR1/5)
Identifier: 24.2.1.1.5
Parent bin: Solute transport > carrier-mediated transport > DMT superfamily > NST-TPT group
